Organism: Nocardioides marmotae. Proteins placed by automatic annotation (unreviewed entries).

Sub-pathway: UDP-alpha-D-glucuronate from UDP-alpha-D-glucose
Step 1 of 1: UDP-glucose 6-dehydrogenase (EC 1.1.1.22). Genes: GGQ22_12140 (A0A6I3JCJ8)
  UDP-alpha-D-glucose + 2 NAD(+) + H2O = UDP-alpha-D-glucuronate + 2 NADH + 3 H(+) [RHEA:23596]

Pathway: UDP-alpha-D-glucuronate biosynthesis (nucleotide-sugar biosynthesis) in Nocardioides marmotae.
